# Other types of O-glycan biosynthesis - Corynebacterium callunae
KEGG pathway ccn00514
Organism: Corynebacterium callunae (Prokaryotes > Bacteria > Actinomycetota > Corynebacterium)
The steps and any description are KEGG's general ones. This genome's genes are matched to them by orthology.
Class: Metabolism > Glycan biosynthesis and metabolism

Reactions
- Dolichyl phosphate D-mannose + [Protein]-L-serine <=> Dolichyl phosphate + G13027 (R07620, EC 2.4.1.109). Catalysed by dolichyl-phosphate-mannose-protein mannosyltransferase: H924_04250.
